EMBL GEMs Micromonospora carbonacea DSM 43168: Anaplerotic Reactions
Organism: Micromonospora carbonacea DSM 43168
8 reactions and 9 genes.
The model file names no subsystems; reactions are grouped by the subsystem or pathway that their identifiers have in BiGG, VMH, KEGG or MetaCyc, so a group may be only a fragment of its pathway.

1. Isocitrate lyase, EC 4.1.3.1
   Isocitrate => Glyoxylate + Succinate  (cytosol)
   Genes: WP_074473151.1

2. Malate synthase, EC 2.3.3.9
   Acetyl-CoA + Glyoxylate + H2O => CoA + H+ + L-Malate  (cytosol)
   Genes: WP_074473152.1

3. Malic enzyme (NAD), EC 1.1.1.39
   L-Malate + NAD+ => CO2 + NADH + Pyruvate  (cytosol)
   Genes: WP_074472703.1

4. Malic enzyme (NADP), EC 1.1.1.40
   L-Malate + NADP+ => CO2 + NADPH + Pyruvate  (cytosol)
   Genes: WP_074472703.1 or WP_074473955.1

5. Inorganic diphosphatase, EC 3.6.1.1
   H2O + Diphosphate => H+ + 2 Phosphate  (cytosol)
   Genes: WP_074472254.1 or WP_074476667.1 or WP_074476674.1

6. Inorganic triphosphatase, EC 3.6.1.25
   H2O + Inorganic triphosphate => H+ + Phosphate + Diphosphate  (cytosol)
   Genes: WP_074476667.1

7. Phosphoenolpyruvate carboxylase, EC 4.1.1.31
   CO2 + H2O + Phosphoenolpyruvate => H+ + Oxaloacetate + Phosphate  (cytosol)
   Genes: WP_074476680.1

8. Phosphoenolpyruvate carboxykinase, EC 4.1.1.49
   ATP + Oxaloacetate => ADP + CO2 + Phosphoenolpyruvate  (cytosol)
   Genes: WP_074476703.1

Genes: WP_074473151.1, WP_074473152.1, WP_074472703.1, WP_074473955.1, WP_074472254.1, WP_074476667.1, WP_074476674.1, WP_074476680.1, WP_074476703.1